Glycosaminoglycan degradation in Puccinia graminis f. sp. tritici (strain CRL 75-36-700-3 / race SCCL)
Subsystem of Path2Models BMID000000142840, a genome-scale metabolic model of Puccinia graminis f. sp. tritici (strain CRL 75-36-700-3 / race SCCL). It holds 2 reactions and 1 gene.
The model assigns no subsystems; reactions are grouped by the KEGG pathway of their KEGG reaction, so a group may be only a fragment of its pathway. Arrows are two-way because the pipeline did not curate directions.

1. R07810_c (MNXR17572_i), EC 3.2.1.52
   H2O + MNXM7904 ⇌ N-acetyl-D-galactosamine + MNXM9325  (intracellular)
   Genes: PGTG_17123

2. R07809_c (MNXR17571_i), EC 3.2.1.52
   H2O + MNXM9280 ⇌ N-acetyl-D-galactosamine + MNXM9325  (intracellular)
   Genes: PGTG_17123